EMBL GEMs Chlamydia psittaci 6BC: genome-scale metabolic model of Chlamydia psittaci 6BC
Built automatically with CarveMe from the RefSeq genome (Machado et al. 2018, PMID 30192979).

The model has 888 reactions, 734 metabolites and 183 genes. Metabolites by compartment: cytosol 515, periplasm 110, extracellular space 109.
The model file names no subsystems; reactions are grouped by the subsystem or pathway that their identifiers have in BiGG, VMH, KEGG or MetaCyc, so a group may be only a fragment of its pathway.

Subsystems (reactions, genes):
- Glycerophospholipid metabolism: 109, 11
- Exchange and demand reactions: 107, 0
- Cell Envelope Biosynthesis: 85, 20
- Transport, Inner Membrane: 78, 13
- Nucleotide Salvage Pathway: 59, 16
- Cofactor and Prosthetic Group Biosynthesis: 58, 31
- Transport, Outer Membrane Porin: 53, 1
- Transport: 45, 20
- Transport, extracellular: 31, 5
- Membrane Lipid Metabolism: 27, 4
- Glycolysis / Gluconeogenesis: 18, 16
- Tyrosine, Tryptophan, and Phenylalanine Metabolism: 12, 9
- Alternate Carbon Metabolism: 11, 5
- Lipopolysaccharide Biosynthesis / Recycling: 11, 9
- PHAs Metabolism: 10, 1
- Inorganic Ion Transport and Metabolism: 10, 2
- Pentose phosphate pathway: 10, 8
- Membrane Metabolism: 9, 0
- Cysteine Metabolism: 8, 7
- Vitamins and Cofactor Biosynthesis: 7, 5
- Purine and Pyrimidine Biosynthesis: 7, 5
- Tyrosine metabolism: 6, 0
- Transport, Outer Membrane: 6, 1
- Folate Metabolism: 6, 2
- 4 hydroxyphenylacetate catabolism: 5, 2
- Reactions with no subsystem: 5, 2
- NAD Metabolism: 5, 2
- Amino acids and related molecules: 4, 0
- Citric Acid Cycle: 4, 5
- Threonine and Lysine Metabolism: 4, 4
- Aromatic Compound degradation: 4, 0
- Fatty Acid Metabolism: 4, 0
- Valine, leucine, and isoleucine metabolism: 4, 2
- Riboflavin metabolism: 3, 3
- Methionine Metabolism: 3, 0
- Alanine and Aspartate Metabolism: 3, 3
- Oxidative Phosphorylation: 3, 0
- Nucleotides and nucleic acids: 2, 0
- Nucleotide Metabolism: 2, 2
- Nucleotides: 2, 1
- TCA cycle: 2, 1
- Pyrimidine metabolism: 2, 1
- Folate biosynthesis: 2, 1
- Lysine metabolism: 2, 1
- Polyprenyl Metabolism: 2, 1
- Energy Metabolism: 2, 0
- Glutamate metabolism: 2, 1
- Amino Acid Metabolism: 2, 1
- Biomass and maintenance functions: 2, 2
- Gluconeogenesis: 2, 1
- Pentose and glucuronate interconversions: 2, 0
- ATP-driven transport: 1, 0
- Arginine and proline metabolism: 1, 1
- ARG transport: 1, 1
- Purine metabolism: 1, 0
- Lysine biosynthesis: 1, 1
- Fatty acid activation: 1, 0
- Fatty acid synthesis: 1, 0
- Glycine, serine and threonine metabolism: 1, 0
- One carbon pool by folate: 1, 0
- Glycine and Serine Metabolism: 1, 1
- Putative Transporters: 1, 1
- Butanoate metabolism: 1, 0
- Starch and sucrose metabolism: 1, 1
- Wood Ljungadhl Pathway: 1, 0
- Pyruvate metabolism: 1, 0
- Nitrite metabolism: 1, 1
- Nitrogen metabolism: 1, 0
- Anaplerotic Reactions: 1, 1
- Propanoate metabolism: 1, 0
- Respiration: 1, 0
- Histidine metabolism: 1, 0
- Oxidoreduction of electron transfer metabolites: 1, 0
- Sulfur metabolism: 1, 0
- Nucleotide interconversion: 1, 0
- Tryptophan metabolism: 1, 1
- Aromatic Compounds Degradation, Toluene Pathway: 1, 0

Biomass reaction Biomass reaction: 0.000215957 10-Formyltetrahydrofolate + 0.497466 L-Alanine + 0.000215957 S-Adenosyl-L-methionine + 0.286451 L-Arginine + 0.233442 L-Asparagine + 0.233442 L-Aspartate + 52.4155 ATP + 0.00504062 Calcium + 0.00504062 Chloride + 0.000557809 Coenzyme A + 9.68419e-05 Co2+ + 0.129292 CTP + 0.000686609 Cu2+ + 0.0886878 L-Cysteine + 0.0253397 DATP + 0.0261638 DCTP + 0.0261638 DGTP + 0.0253397 DTTP + 0.000215957 Flavin adenine dinucleotide oxidized + 0.00650293 Fe2+ + 0.00756142 Fe3+ + 0.254849 L-Glutamine + 0.254849 L-Glutamate + 0.59329 Glycine + 0.208303 GTP + 47.0666 H2O + 0.0917461 L-Histidine + 0.281354 L-Isoleucine + 0.189029 Potassium + 0.436303 L-Leucine + 0.332324 L-Lysine + 0.148832 L-Methionine + 0.00840103 Magnesium + 0.000215957 5,10-Methylenetetrahydrofolate + 0.000669178 Mn2+ + 9.68419e-05 Menaquinol 8 + 0.00177318 Nicotinamide adenine dinucleotide + 0.000432883 Nicotinamide adenine dinucleotide phosphate + 0.179414 L-Phenylalanine + 0.214074 L-Proline + 0.000215957 Pyridoxal 5'-phosphate + 0.000215957 Riboflavin + 0.208977 L-Serine + 0.004201 Sulfate + 0.000215957 5,6,7,8-Tetrahydrofolate + 0.000215957 Thiamine diphosphate + 0.245675 L-Threonine + 0.0550478 L-Tryptophan + 0.133541 L-Tyrosine + 0.0968419 Undecaprenyl-diphospho-N-acetylmuramoyl-(N-acetylglucosamine)-L-ala-D-glu-meso-2,6-diaminopimeloyl-D-ala-D-ala + 0.139553 UTP + 0.409798 L-Valine + 0.000330231 Zinc => 52.2462 ADP + 52.2462 H+ + 52.242 Phosphate + 0.749462 Diphosphate